A KEGG organism pathway
Organism: Hymenobacter sedentarius (Prokaryotes > Bacteria > Bacteroidota > Hymenobacter)
Projected from a reference pathway through KEGG orthologs, so not all of it need apply to this organism.

## Reaction sequence 1
1. L-Ornithine <=> L-Glutamate 5-semialdehyde. L-Ornithine + 2-Oxoglutarate <=> L-Glutamate 5-semialdehyde + L-Glutamate (R00667, EC 2.6.1.13). Catalysed by ornithine--oxo-acid transaminase: rocD (AUC43_07445).
2. L-Glutamate 5-semialdehyde <=> (S)-1-Pyrroline-5-carboxylate. L-Glutamate 5-semialdehyde <=> (S)-1-Pyrroline-5-carboxylate + H2O (R03314). Non-enzymatic.
3. (S)-1-Pyrroline-5-carboxylate <=> L-Proline. L-Proline + NAD+ <=> (S)-1-Pyrroline-5-carboxylate + NADH + H+ (R01248, EC 1.5.1.2). Catalysed by pyrroline-5-carboxylate reductase: AUC43_11210. Alternatively: L-Proline + NADP+ <=> (S)-1-Pyrroline-5-carboxylate + NADPH + H+ (R01251, EC 1.5.1.2). Catalysed by pyrroline-5-carboxylate reductase: AUC43_11210.
4. L-Proline => (S)-1-Pyrroline-5-carboxylate. L-Proline + Quinone <=> (S)-1-Pyrroline-5-carboxylate + Hydroquinone (R01253, EC 1.5.5.2). Catalysed by proline dehydrogenase: AUC43_19350.

## Reaction sequence 2
1. L-Glutamate => L-Glutamyl 5-phosphate. ATP + L-Glutamate <=> ADP + L-Glutamyl 5-phosphate (R00239, EC 2.7.2.11). Catalysed by glutamate 5-kinase: AUC43_02575.
2. L-Glutamyl 5-phosphate => L-Glutamate 5-semialdehyde. L-Glutamate 5-semialdehyde + Orthophosphate + NADP+ <=> L-Glutamyl 5-phosphate + NADPH + H+ (R03313, EC 1.2.1.41). Catalysed by glutamate-5-semialdehyde dehydrogenase: AUC43_02580.
3. L-Glutamate 5-semialdehyde <=> (S)-1-Pyrroline-5-carboxylate. L-Glutamate 5-semialdehyde <=> (S)-1-Pyrroline-5-carboxylate + H2O (R03314). Non-enzymatic.
4. (S)-1-Pyrroline-5-carboxylate <=> L-Proline. Reaction R01251 (AUC43_11210), as in step 3 of reaction sequence 1.

## Reaction sequence 3 (genes listed for only part of it)
1. L-Arginine => Agmatine. L-Arginine <=> Agmatine + CO2 (R00566, EC 4.1.1.19). Catalysed by arginine decarboxylase: AUC43_11470.
2. Agmatine => Putrescine. Agmatine + H2O <=> Putrescine + Urea (R01157, EC 3.5.3.11). Catalysed by agmatinase: AUC43_13205.
3. New starting compound: S-Adenosyl-L-methionine => S-Adenosylmethioninamine. Reaction R00178. No gene is listed for this step.
4. S-Adenosylmethioninamine + Putrescine => Spermidine. Reaction R01920. No gene is listed for this step.

## Further reactions
N4-Acetylaminobutanal => 4-Acetamidobutanoate. N4-Acetylaminobutanal + NAD+ + H2O <=> 4-Acetamidobutanoate + NADH + H+ (R05050, EC 1.2.1.3). Catalysed by aldehyde dehydrogenase (NAD+): AUC43_08560.
L-Glutamate 5-semialdehyde => L-Glutamate. L-Glutamate 5-semialdehyde + NADP+ + H2O <=> L-Glutamate + NADPH + H+ (R13148, EC 1.2.1.88). Catalysed by 1-pyrroline-5-carboxylate dehydrogenase: AUC43_01520.
L-Arginine => L-Ornithine. L-Arginine + H2O <=> L-Ornithine + Urea (R00551, EC 3.5.3.1). Catalysed by arginase: AUC43_11475.
4-Guanidinobutanamide => 4-Guanidinobutanoate. 4-Guanidinobutanamide + H2O <=> 4-Guanidinobutanoate + Ammonia (R03180, EC 3.5.1.4). Catalysed by amidase: AUC43_07760, AUC43_08320, AUC43_19875.
4-Guanidinobutanoate <=> 4-Aminobutanoate. 4-Guanidinobutanoate + H2O <=> 4-Aminobutanoate + Urea (R01990, EC 3.5.3.7). Catalysed by guanidinobutyrase: AUC43_16140.
4-Aminobutyraldehyde => 4-Aminobutanoate. 4-Aminobutyraldehyde + NADP+ + H2O <=> 4-Aminobutanoate + NADPH + H+ (R01986, EC 1.2.1.3). Catalysed by aldehyde dehydrogenase (NAD+): AUC43_08560.
4-Aminobutyraldehyde => 4-Aminobutanoate. 4-Aminobutyraldehyde + NAD+ + H2O <=> 4-Aminobutanoate + NADH + H+ (R02549, EC 1.2.1.3). Catalysed by aldehyde dehydrogenase (NAD+): AUC43_08560.
Putrescine => N-Acetylputrescine. Acetyl-CoA + Putrescine <=> CoA + N-Acetylputrescine (R01154, EC 2.3.1.57). Catalysed by diamine N-acetyltransferase: AUC43_08215.
Creatinine <=> Creatine. Creatinine + H2O <=> Creatine (R01884, EC 3.5.2.10). Catalysed by creatinine amidohydrolase: AUC43_03190, AUC43_17295.
Creatinine => N-Methylhydantoin. Creatinine + H2O <=> N-Methylhydantoin + Ammonia (R02922, EC 3.5.4.21). Catalysed by cytosine/creatinine deaminase: AUC43_12595.
L-Glutamate 5-semialdehyde => L-Glutamate. L-Glutamate 5-semialdehyde + NAD+ + H2O <=> L-Glutamate + NADH + H+ (R00245, EC 1.2.1.88). Catalysed by 1-pyrroline-5-carboxylate dehydrogenase: AUC43_01520.
(S)-1-Pyrroline-5-carboxylate => L-Glutamate. (S)-1-Pyrroline-5-carboxylate + NAD+ + 2 H2O <=> L-Glutamate + NADH + H+ (R00707, EC 1.2.1.88). Catalysed by 1-pyrroline-5-carboxylate dehydrogenase: AUC43_01520.
L-1-Pyrroline-3-hydroxy-5-carboxylate => Hydroxyproline. Hydroxyproline + NAD+ <=> L-1-Pyrroline-3-hydroxy-5-carboxylate + NADH + H+ (R03291, EC 1.5.1.2). Catalysed by pyrroline-5-carboxylate reductase: AUC43_11210.
L-1-Pyrroline-3-hydroxy-5-carboxylate => Hydroxyproline. Hydroxyproline + NADP+ <=> L-1-Pyrroline-3-hydroxy-5-carboxylate + NADPH + H+ (R03293, EC 1.5.1.2). Catalysed by pyrroline-5-carboxylate reductase: AUC43_11210.
L-4-Hydroxyglutamate semialdehyde => L-erythro-4-Hydroxyglutamate. L-erythro-4-Hydroxyglutamate + NADH + H+ <=> L-4-Hydroxyglutamate semialdehyde + NAD+ + H2O (R05051, EC 1.2.1.88). Catalysed by 1-pyrroline-5-carboxylate dehydrogenase: AUC43_01520.
L-erythro-4-Hydroxyglutamate => (4R)-4-Hydroxy-2-oxoglutarate. L-erythro-4-Hydroxyglutamate + 2-Oxoglutarate <=> (4R)-4-Hydroxy-2-oxoglutarate + L-Glutamate (R05052, EC 2.6.1.1). Catalysed by aspartate aminotransferase: AUC43_00980, AUC43_12120, AUC43_14815, AUC43_16580.
L-1-Pyrroline-3-hydroxy-5-carboxylate => L-erythro-4-Hydroxyglutamate. L-1-Pyrroline-3-hydroxy-5-carboxylate + NAD+ + 2 H2O <=> L-erythro-4-Hydroxyglutamate + NADH + H+ (R04444, EC 1.2.1.88). Catalysed by 1-pyrroline-5-carboxylate dehydrogenase: AUC43_01520.
L-1-Pyrroline-3-hydroxy-5-carboxylate => L-erythro-4-Hydroxyglutamate. L-1-Pyrroline-3-hydroxy-5-carboxylate + NADP+ + 2 H2O <=> L-erythro-4-Hydroxyglutamate + NADPH + H+ (R04445, EC 1.2.1.88). Catalysed by 1-pyrroline-5-carboxylate dehydrogenase: AUC43_01520.
Peptide => L-Proline. Peptide + H2O <=> L-Proline + Peptide (R00135, EC 3.4.11.5). Catalysed by proline iminopeptidase: AUC43_04770, AUC43_11110.

The pathway described above: Arginine and proline metabolism - Hymenobacter sedentarius
KEGG pathway hyg00330
Class: Metabolism > Amino acid metabolism

## Modules complete in this genome
Proline biosynthesis, glutamate => proline (M00015)
Proline degradation, proline => glutamate (M00970)
Proline metabolism (M00972)
